Organism: Rhodanobacter denitrificans 2APBS1, genome GCF_000230695.2 (Gammaproteobacteria); 10 of 12 orthologous groups of one pathway present.

- MetL1, Aspartate kinase (COG0527; EC 2.7.2.4): R2APBS1_RS15515 (WP_041676806.1, 853 aa)
- Asd, Aspartate-semialdehyde dehydrogenase (COG0136; EC 1.2.1.11): R2APBS1_RS06590 (WP_015447323.1, 343 aa)
- DapA, 4-hydroxy-tetrahydrodipicolinate synthase (COG0329; EC 4.3.3.7): R2APBS1_RS12655 (WP_007508037.1, 298 aa)
- DapB, 4-hydroxy-tetrahydrodipicolinate reductase (COG0289; EC 1.17.1.8): R2APBS1_RS08910 (WP_015447689.1, 266 aa), R2APBS1_RS16770 (WP_007509705.1, 266 aa)
- DapD, Tetrahydrodipicolinate N-succinyltransferase (COG2171; EC 2.3.1.117): R2APBS1_RS13510 (WP_007507650.1, 275 aa)
- AbgB, N-acetyldiaminopimelate deacetylase (COG1473; EC 3.5.1.47): R2APBS1_RS00485 (WP_007510229.1, 418 aa)
- DapF, Diaminopimelate epimerase (COG0253; EC 5.1.1.7): R2APBS1_RS19180 (WP_015449205.1, 282 aa)
- LysA, Diaminopimelate decarboxylase (COG0019; EC 4.1.1.20): R2APBS1_RS15515 (WP_041676806.1, 853 aa), R2APBS1_RS16575 (WP_015448796.1, 434 aa)
- ARO8, 2-aminoadipate aminotransferase (COG1167; EC 2.6.1.39): R2APBS1_RS06940 (WP_015447380.1, 482 aa), R2APBS1_RS08280 (WP_015447576.1, 469 aa)
- LysX, LysW-2-aminoadipate ligase (COG0189; EC 6.3.2.43): R2APBS1_RS04190 (WP_007507050.1, 325 aa), R2APBS1_RS16060 (WP_015448731.1, 306 aa), R2APBS1_RS16725 (WP_015448823.1, 301 aa), R2APBS1_RS19140 (WP_007515131.1, 495 aa)
Not found in this genome: Lys2b (COG3320), Saccharopine reductase (COG1748)

Pathway or system: Lysine biosynthesis.
